Organism: Actinidia chinensis
Source: MapMan bin assignment (PLAZA 5.0)

Genes assigned to this bin (2):
- Actinidia18376
- Actinidia37832

MapMan bin: Cell wall organisation > cutin and suberin > cuticular lipid formation > alkane-forming pathway > CER1-CER3 alkane-forming complex > electron supply module > NADH:cytochrome-b5 reductase (CBR)
Identifier: 21.9.1.7.1.3.1
Parent bin: Cell wall organisation > cutin and suberin > cuticular lipid formation > alkane-forming pathway > CER1-CER3 alkane-forming complex > electron supply module
